Protein lipoylation via exogenous pathway in Terrapene triunguis

Class: Protein modification. Proteins placed by automatic annotation (unreviewed entries).

Sub-pathway: protein N(6)-(lipoyl)lysine from lipoate
Step 2 of 2: lipoyl amidotransferase (EC 2.3.1.200). Genes: LIPT1 (A0A674HUT1)
  N(6)-[(R)-lipoyl]-L-lysyl-[glycine-cleavage complex H protein] + L-lysyl-[lipoyl-carrier protein] = L-lysyl-[glycine-cleavage complex H protein] + N(6)-[(R)-lipoyl]-L-lysyl-[lipoyl-carrier protein] [RHEA:16413]
  (R)-lipoyl-5'-AMP + L-lysyl-[lipoyl-carrier protein] = N(6)-[(R)-lipoyl]-L-lysyl-[lipoyl-carrier protein] + AMP + 2 H(+) [RHEA:20473]
